Ubiquinone biosynthesis in Verrucomicrobium spinosum DSM 4136 JCM 18804

Genome GCF_000172155.1 (Verrucomicrobiota); 4 of 9 orthologous groups present.

- UbiA, 4-hydroxybenzoate polyprenyltransferase (COG0382; EC 2.5.1.39): VSP_RS03755 (WP_157210722.1, 454 aa), VSP_RS37090 (WP_053332378.1, 314 aa), VSP_RS39310 (WP_009960881.1, 304 aa)
  an all-trans-polyprenyl diphosphate + 4-hydroxybenzoate = a 4-hydroxy-3-(all-trans-polyprenyl)benzoate + diphosphate
- UbiH, 2-polyprenyl-6-methoxyphenol hydroxylase (COG0654; EC 1.14.13.240): VSP_RS33185 (WP_009958011.1, 396 aa), VSP_RS40245 (WP_009965278.1, 676 aa)
  a 2-(all-trans-polyprenyl)phenol + NADPH + O2 + H(+) = a 3-(all-trans-polyprenyl)benzene-1,2-diol + NADP(+) + H2O
- AarF, Probable protein kinase of UbiI (COG0661): VSP_RS16080 (WP_009961938.1, 555 aa)
- UbiG, 2-polyprenyl-6-hydroxyphenol methylase (COG2227; EC 2.1.1.222): VSP_RS07815 (WP_009959853.1, 209 aa), VSP_RS10910 (WP_009960600.1, 313 aa), VSP_RS13885 (WP_009961317.1, 409 aa), VSP_RS38830 (WP_009958557.1, 303 aa), VSP_RS38845 (WP_157210706.1, 449 aa)
  a 3-(all-trans-polyprenyl)benzene-1,2-diol + S-adenosyl-L-methionine = a 2-methoxy-6-(all-trans-polyprenyl)phenol + S-adenosyl-L-homocysteine + H(+)
Not found in this genome: UbiC (COG3161), UbiD (COG0043), UbiX (COG0163), COQ7 (COG2941), COQ4 (COG5031)
